Organism: Setaria viridis
Source: MapMan bin assignment (PLAZA 5.0)

Genes assigned to this bin (1):
- LOC117837672 (uncharacterized LOC117837672)

MapMan bin: Solute transport > carrier-mediated transport > plastidial nitrite transporter (NITR2)
Identifier: 24.2.23
Parent bin: Solute transport > carrier-mediated transport
